Glycolysis / Gluconeogenesis in Janibacter indicus CGMCC 1 12511
Subsystem of EMBL GEMs Janibacter indicus CGMCC 1 12511, a genome-scale metabolic model of Janibacter indicus CGMCC 1 12511. It holds 22 reactions and 30 genes.
The model file names no subsystems; reactions are grouped by the subsystem or pathway that their identifiers have in BiGG, VMH, KEGG or MetaCyc, so a group may be only a fragment of its pathway.

reaction | equation | compartment | EC | gene rule | PMID
ALCD2y: Alcohol dehydrogenase (ethanol, NADP) | Ethanol + Nicotinamide adenine dinucleotide phosphate ⇌ Acetaldehyde + H+ + Nicotinamide adenine dinucleotide phosphate - reduced | cytosol | 1.1.1.1, 1.1.1.184, 1.1.1.2 | WP_084449627.1 or WP_084453145.1 | -
ENO: Enolase | D-Glycerate 2-phosphate ⇌ H2O + Phosphoenolpyruvate | cytosol | 4.2.1.11 | WP_084450178.1 | -
PYK: Pyruvate kinase | ADP + H+ + Phosphoenolpyruvate → ATP + Pyruvate | cytosol | 2.7.1.40 | WP_084451222.1 or WP_084451724.1 | -
LDH_L: L-lactate dehydrogenase | L-Lactate + Nicotinamide adenine dinucleotide ⇌ H+ + Nicotinamide adenine dinucleotide - reduced + Pyruvate | cytosol | 1.1.1.27 | WP_084449797.1 | -
PDH: Pyruvate dehydrogenase | Coenzyme A + Nicotinamide adenine dinucleotide + Pyruvate → Acetyl-CoA + CO2 + Nicotinamide adenine dinucleotide - reduced | cytosol | 2.3.1.12 | WP_084450498.1 and WP_084451216.1 and WP_084452353.1 | -
G6PI3: Glucose 6 phosphate isomerase | Beta D glucose 6 phosphate ⇌ D-Fructose 6-phosphate | cytosol | 5.3.1.9 | WP_084451652.1 | -
PFK: Phosphofructokinase | ATP + D-Fructose 6-phosphate → ADP + D-Fructose 1,6-bisphosphate + H+ | cytosol | 2.7.1.11 | WP_084452952.1 | -
FBA: Fructose-bisphosphate aldolase | D-Fructose 1,6-bisphosphate ⇌ Dihydroxyacetone phosphate + Glyceraldehyde 3-phosphate | cytosol | 4.1.2.13 | WP_072623468.1 | -
TPI: Triose-phosphate isomerase | Dihydroxyacetone phosphate ⇌ Glyceraldehyde 3-phosphate | cytosol | 5.3.1.1 | WP_084451659.1 or WP_084451660.1 | -
GAPD: Glyceraldehyde-3-phosphate dehydrogenase | Glyceraldehyde 3-phosphate + Nicotinamide adenine dinucleotide + Phosphate ⇌ 3-Phospho-D-glyceroyl phosphate + H+ + Nicotinamide adenine dinucleotide - reduced | cytosol | 1.2.1.59 | WP_084449721.1 or WP_084451661.1 | -
PGK: Phosphoglycerate kinase | 3-Phospho-D-glycerate + ATP ⇌ 3-Phospho-D-glyceroyl phosphate + ADP | cytosol | 2.7.2.3 | WP_084451660.1 | -
FBP: Fructose-bisphosphatase | D-Fructose 1,6-bisphosphate + H2O → D-Fructose 6-phosphate + Phosphate | cytosol | 3.1.3.11 | WP_084449303.1 or WP_084450040.1 | -
PGI: Glucose-6-phosphate isomerase | D-Glucose 6-phosphate ⇌ D-Fructose 6-phosphate | cytosol | 5.3.1.9 | WP_084451652.1 | -
GCCc: Glycine-cleavage complex | Nicotinamide adenine dinucleotide + Dihydrolipolprotein → H+ + Nicotinamide adenine dinucleotide - reduced + Lipoylprotein | cytosol | 1.8.1.4 | - | -
HEX1: Hexokinase (D-glucose:ATP) | ATP + D-Glucose → ADP + D-Glucose 6-phosphate + H+ | cytosol | 2.7.1.2 | WP_084450465.1 | -
PEPCK_re: PEPCK re | GTP + Oxaloacetate → CO2 + GDP + Phosphoenolpyruvate | cytosol | 4.1.1.32 | WP_084453024.1 | -
PGM: Phosphoglycerate mutase | D-Glycerate 2-phosphate ⇌ 3-Phospho-D-glycerate | cytosol | 5.4.2.12 | WP_072623549.1 or WP_084449565.1 or WP_084450167.1 or WP_084450732.1 or WP_084451209.1 | -
GLBRAN2: 1,4-alpha-glucan branching enzyme (glycogen -> bglycogen) | Glycogen → Branching glycogen | cytosol | 2.4.1.18 | WP_084449389.1 | -
GLDBRAN2: Glycogen debranching enzyme (bglycogen -> glycogen) | Branching glycogen → Glycogen | cytosol | 2.4.1.18 | WP_084449392.1 | -
GLCP: Glycogen phosphorylase | Glycogen + Phosphate → D-Glucose 1-phosphate | cytosol | - | WP_084449389.1 or WP_084449586.1 | -
GLGC: Glucose-1-phosphate adenylyltransferase | ATP + D-Glucose 1-phosphate + H+ → ADPglucose + Diphosphate | cytosol | 2.7.7.27 | WP_084451604.1 or WP_084452660.1 | -
GLCS1: Glycogen synthase (ADPGlc) | ADPglucose → ADP + Glycogen + H+ | cytosol | 2.4.1.21 | - | -

Genes: WP_084449627.1, WP_084453145.1, WP_084450178.1, WP_072623468.1, WP_084449303.1, WP_084450040.1, WP_084451652.1, WP_084449721.1, WP_084451661.1, WP_084449389.1, WP_084449586.1, WP_084449392.1, WP_084451604.1, WP_084452660.1, WP_084450465.1, WP_084449797.1, WP_084450498.1, WP_084451216.1, WP_084452353.1, WP_084453024.1, WP_084452952.1, WP_084451660.1, WP_072623549.1, WP_084449565.1, WP_084450167.1, WP_084450732.1, WP_084451209.1, WP_084451222.1, WP_084451724.1, WP_084451659.1